Pentose phosphate pathway in Paroceanicella profunda D4M1

Genome GCF_005887635.2 (Alphaproteobacteria); 7 of 8 orthologous groups present.

- Zwf, Glucose-6-phosphate dehydrogenase (COG0364; EC 1.1.1.49): FDP22_RS06255 (WP_138577817.1, 495 aa)
- Pgl, 6-phosphogluconolactonase (COG0363; EC 3.1.1.31): FDP22_RS06250 (WP_138577819.1, 229 aa), FDP22_RS24085 (WP_138579398.1, 249 aa)
- Gnd, 6-phosphogluconate dehydrogenase (COG0362; EC 1.1.1.44): FDP22_RS06385 (WP_138577773.1, 469 aa)
- Rpe, Ribulose-5-phosphate 3-epimerase (COG0036; EC 5.1.3.1): FDP22_RS07915 (WP_138572236.1, 231 aa), FDP22_RS13885 (WP_138574548.1, 233 aa)
- RpiA, Ribose 5-phosphate isomerase A (COG0120; EC 5.3.1.6): FDP22_RS14175 (WP_138574645.1, 262 aa)
- TktA, Transketolase (COG0021; EC 2.2.1.1): FDP22_RS10300 (WP_138572652.1, 672 aa), FDP22_RS13915 (WP_138574801.1, 664 aa)
- TalB, Transaldolase (COG0176; EC 2.2.1.2): FDP22_RS04575 (WP_138575505.1, 217 aa)
Not found in this genome: RpiB (COG0698)
